Carbohydrate-active enzymes of one genome, by CAZy family (locus or protein name [GenBank protein]).
Glycoside Hydrolases (GH) in 5 proteins; GlycosylTransferases (GT) in 8 proteins; Carbohydrate Esterases (CE) in 1 proteins; Carbohydrate-Binding Modules (CBM) in 2 proteins

GH3 (1): KHQ88_01120 [QWC00197.1]
GH13 (2): KHQ88_00740 [QWC00125.1]; KHQ88_05325 [QWB99586.1]
GT2 (3): KHQ88_04545 [QWB99440.1]; KHQ88_03775 [QWC00697.1]; KHQ88_07570 [QWB99986.1]
GT4 (1): KHQ88_04560 [QWB99443.1]
GT5 (2): KHQ88_05380 [QWB99596.1]; KHQ88_03880 (GlgA) [QWB99312.1]
GT35 (1): KHQ88_05375 [QWC00758.1]
GTnc (1): KHQ88_04505 [QWB99432.1]
CE20 (1): KHQ88_06980 [QWB99887.1]
CBM48+GH13 (2): KHQ88_05390 (GlgB) [QWC00759.1]; KHQ88_05775 (PulA) (fragment) [QWB99672.1]

The entry described above is Mycoplasmatota bacterium zrk2.